# RNA biosynthesis > organelle machinery > RNA polymerase activities > nuclear-encoded organellar RNA polymerase (NEP)

Organism: Aquilegia oxysepala
Source: MapMan bin assignment (PLAZA 5.0)

Genes assigned to this bin (2):
- Aqoxy7G02391
- Aqoxy7G03454

Identifier: 15.6.1.1
Parent bin: RNA biosynthesis > organelle machinery > RNA polymerase activities
